Organism: Photobacterium aquae. Proteins placed by automatic annotation (unreviewed entries).

Sub-pathway: FAD from FMN
Step 1 of 1: FAD synthase (EC 2.7.7.2); riboflavin kinase (EC 2.7.1.26). Genes: ABT56_14910 (A0A0J1GXP0)
  FMN + ATP + H(+) = FAD + diphosphate [RHEA:17237]
  riboflavin + ATP = FMN + ADP + H(+) [RHEA:14357]

Pathway: FAD biosynthesis (cofactor biosynthesis) in Photobacterium aquae.
